Target: Abtb2
Organism: Rattus norvegicus (translated from human by orthology)
Identifier: A0A0G2JUJ7

Regulation collected from pathway and interaction resources:
- A0A0G2JSI8 regulates transcription of Abtb2 [HTRIdb; PMID 20610535]
- Foxp3 regulates transcription of Abtb2 [HTRIdb; PMID 20554955]
- Binding partners, no direction known: Cul3 [BioGRID, HPRD; PMID 36936774, 18429817, 18459963]; Dntt [HPRD, Lit-BM-17; PMID 18429817]